Organism: Olea europaea
Source: MapMan bin assignment (PLAZA 5.0)

Genes assigned to this bin (4):
Oeu032729.1, Oeu035416.2, Oeu045184.1, Oeu058077.1

MapMan bin: Cell wall organisation > cutin and suberin > export > cuticular lipid exporter (PEC1)
Identifier: 21.9.4.3
Parent bin: Cell wall organisation > cutin and suberin > export
